16S rRNA modification in arsenite-oxidising bacterium NT-25

Genome GCA_902502875.2 (Alphaproteobacteria); 12 of 16 orthologous groups present.

- RsmA, 16S rRNA A1518 and A1519 N6-dimethyltransferase RsmA/KsgA/DIM1 (COG0030; EC 2.1.1.182): RNT25_01514 (CAD6604021.1, 275 aa)
- RsmB, 16S rRNA C967 or C1407 C5-methylase, RsmB/RsmF family (COG0144; EC 2.1.1.176): RNT25_00377 (CAD6596769.1, 432 aa), RNT25_04085 (CAD6620905.1, 429 aa)
- RsmC, 16S rRNA G1207 or 23S rRNA G1835 methylase RsmC/RlmG (COG2813; EC 2.1.1.172;EC 2.1.1.174): RNT25_00091 (CAD6595636.1, 335 aa)
- RsmD, 16S rRNA G966 N2-methylase RsmD (COG0742; EC 2.1.1.171): RNT25_00823 (CAD6601109.1, 186 aa)
- RsmE, 16S rRNA U1498 N3-methylase RsmE (COG1385; EC 2.1.1.193): RNT25_00797 (CAD6600824.1, 245 aa)
- RsmG, 16S rRNA G527 N7-methylase RsmG (COG0357; EC 2.1.1.170): RNT25_04101 (CAD6620937.1, 204 aa)
- RmsH, 16S rRNA C1402 N4-methylase RsmH (COG0275; EC 2.1.1.199): RNT25_02513 (CAD6612800.1, 342 aa)
- RsmI, 16S rRNA C1402 (ribose-2'-O) methylase RsmI (COG0313; EC 2.1.1.198): RNT25_00394 (CAD6596835.1, 337 aa)
- RimM, 16S rRNA maturation factor RimM (COG0806): RNT25_03839 (CAD6619626.1, 192 aa)
- RsuA, 16S rRNA U516 or 23S rRNA U2605 pseudouridylate synthase RsuA (COG1187; EC 5.4.99.19): RNT25_00822 (CAD6601099.1, 612 aa)
- YbeY, 16S rRNA maturation RNase YbeY (COG0319): RNT25_00441 (CAD6597039.1, 173 aa)
- RlmE, 16S rRNA U1369 methylase RlmE/FtsJ (COG0293): RNT25_00783 (CAD6600671.1, 241 aa)
Not found in this genome: IMP4 (COG2136), Nop10 (COG2260), Tsr3 (COG2042), GAR1 (COG3277)
